Gluconeogenesis in Cloacibacterium normanense NRS-1

Genome GCF_003860565.1 (Bacteroidota); 3 of 6 orthologous groups present.

- PpsA, Phosphoenolpyruvate synthase/pyruvate phosphate dikinase (COG0574; EC 2.7.9.1;EC 2.7.9.2): EB819_RS02785 (WP_069797339.1, 921 aa)
  pyruvate + phosphate + ATP = phosphoenolpyruvate + AMP + diphosphate + H(+); pyruvate + ATP + H2O = phosphoenolpyruvate + AMP + phosphate + 2 H(+)
- PckA, Phosphoenolpyruvate carboxykinase, ATP-dependent (COG1866; EC 4.1.1.49): EB819_RS12360 (WP_069800185.1, 534 aa)
  oxaloacetate + ATP = phosphoenolpyruvate + ADP + CO2
- Fbp, Fructose-1,6-bisphosphatase (COG0158; EC 3.1.3.11): EB819_RS07940 (WP_069797829.1, 338 aa)
  beta-D-fructose 1,6-bisphosphate + H2O = beta-D-fructose 6-phosphate + phosphate
Not found in this genome: PckG (COG1274), FbpC (COG3855), SuhB (COG0483)
